Glutathione metabolism in Raoultella ornithinolytica ornithinolytica strain S12
Subsystem of AGORA2 Raoultella ornithinolytica ornithinolytica strain S12, a genome-scale metabolic model of Raoultella ornithinolytica ornithinolytica strain S12, version 2.01. It holds 8 reactions and 13 genes.

1. (5-Glutamyl)-peptide:amino-acid 5-glutamyltransferase (5GLUP5T1), EC 2.3.2.2
   L-3-Cyanoalanine + L-glutamate + H+ ⇌ gamma-Glutamyl-beta-cyanoalanine + H2O  (cytosol)
   Genes: TE10_RS10900 or TE10_RS00620

2. (5-Glutamyl)-peptide:amino-acid 5-glutamyltransferase (5GLUP5T2), EC 2.3.2.2
   L-3-Cyanoalanine + L-glutamate + 2 H+ → gamma-Glutamyl-3-aminopropiononitrile + CO2 + H2O  (cytosol)
   Genes: TE10_RS00620 or TE10_RS10900

3. Alanyl Aminopeptidase (Cys-Gly) (AMPTASECG), EC 3.4.11.1, 3.4.11.2, 3.4.11.23, 3.4.13.-, 3.4.13.18
   L-cysteinylglycine + H2O → L-cysteine + Glycine  (cytosol)
   Genes: (TE10_RS15535 or TE10_RS06650) or TE10_RS04810 or TE10_RS10525 or TE10_RS06980 or TE10_RS10025 or TE10_RS21135 or TE10_RS10025

4. Gamma-Glutamylcysteine Synthetase (GLUCYS), EC 6.3.2.2
   ATP + L-cysteine + L-glutamate → ADP + gamma-L-Glutamyl-L-cysteine + H+ + phosphate  (cytosol)
   Genes: TE10_RS21945

5. Glutathione Synthetase (GTHS), EC 6.3.2.3
   ATP + gamma-L-Glutamyl-L-cysteine + Glycine → ADP + Reduced glutathione + H+ + phosphate  (cytosol)
   Genes: TE10_RS23810

6. Glutathione Peroxidase (GTHP), EC 1.11.1.9
   2 Reduced glutathione + Hydrogen peroxide → Oxidized glutathione + 2 H2O  (cytosol)
   Genes: TE10_RS17325

7. glutathione disulfide reductase (GTHRD), EC 1.8.1.7
   2 Reduced glutathione + NADP+ ⇌ Oxidized glutathione + H+ + NADPH  (cytosol)
   Genes: TE10_RS00975

8. Gamma-glutamyltransferase (GGTA), EC 2.3.2.2
   L-cysteinylglycine + L-glutamate → Reduced glutathione + H2O  (cytosol)
   Genes: TE10_RS00620 or TE10_RS10900